Organism: Helicobacter jaachi. Proteins placed by automatic annotation (unreviewed entries).

Sub-pathway: protoheme from protoporphyrin-IX
Step 1 of 1: protoporphyrin ferrochelatase (EC 4.98.1.1); coproporphyrin ferrochelatase (EC 4.99.1.9). Genes: hemH (LS71_006105, A0A4U8T9G9)
  heme b + 2 H(+) = protoporphyrin IX + Fe(2+) [RHEA:22584]
  Fe-coproporphyrin III + 2 H(+) = coproporphyrin III + Fe(2+) [RHEA:49572]

Pathway: protoheme biosynthesis (porphyrin-containing compound metabolism) in Helicobacter jaachi.
